Methylglyoxal degradation in Alcanivorax sediminis

Class: Secondary metabolite metabolism. Proteins placed by automatic annotation (unreviewed entries).

Sub-pathway: (R)-lactate from methylglyoxal
Step 1 of 2: lactoylglutathione lyase (EC 4.4.1.5). Genes: gloA (GFN93_02480, A0A6N7LPJ2), gloA (GFN93_15245, A0A6N7LVT4)
  (R)-S-lactoylglutathione = methylglyoxal + glutathione [RHEA:19069]
Step 2 of 2: hydroxyacylglutathione hydrolase (EC 3.1.2.6). Genes: gloB (GFN93_12705, A0A6N7LUV1)
  an S-(2-hydroxyacyl)glutathione + H2O = a 2-hydroxy carboxylate + glutathione + H(+) [RHEA:21864]
